One subsystem of EMBL GEMs Nitrospira japonica, a genome-scale metabolic model of Nitrospira japonica: 55 reactions and 6 genes.
The model file names no subsystems; reactions are grouped by the subsystem or pathway that their identifiers have in BiGG, VMH, KEGG or MetaCyc, so a group may be only a fragment of its pathway.

1. LalaDgluMdapDala (pentapeptide) transport via diffusion (extracellular to periplasm)
   L-alanine-D-glutamate-meso-2,6-diaminoheptanedioate-D-alanine [extracellular space] ⇌ L-alanine-D-glutamate-meso-2,6-diaminoheptanedioate-D-alanine [periplasm]

2. Acetate transport via diffusion (extracellular to periplasm)
   Acetate [extracellular space] ⇌ Acetate [periplasm]
   Genes: WP_080886005.1 or WP_080886178.1

3. GlcNAc-anhMurNAc transport via diffusion (extracellular to periplasm)
   N-Acetyl-D-glucosamine(anhydrous)N-Acetylmuramic acid [extracellular space] ⇌ N-Acetyl-D-glucosamine(anhydrous)N-Acetylmuramic acid [periplasm]

4. Arsenite transport via diffusion (extracellular to periplasm)
   Arsenite [extracellular space] ⇌ Arsenite [periplasm]

5. Butyrate transport via diffusion (extracellular to periplasm)
   Butyrate (n-C4:0) [extracellular space] ⇌ Butyrate (n-C4:0) [periplasm]
   Genes: WP_080886005.1 or WP_080886178.1

6. Calcium (Ca+2) transport via diffusion (extracellular to periplasm), EC 3.6.3.8
   Calcium [extracellular space] ⇌ Calcium [periplasm]
   Genes: WP_080886005.1 or WP_080886178.1

7. Cadmium (Cd+2) transport via diffusion (extracellular to periplasm)
   Cadmium [extracellular space] ⇌ Cadmium [periplasm]
   Genes: WP_080886005.1 or WP_080886178.1

8. Chloride (Cl-1) transport via diffusion (extracellular to periplasm)
   Chloride [extracellular space] ⇌ Chloride [periplasm]
   Genes: WP_080886005.1 or WP_080886178.1

9. CO2 transport via diffusion (extracellular to periplasm)
   CO2 [extracellular space] ⇌ CO2 [periplasm]
   Genes: WP_080886005.1 or WP_080886178.1

10. Cobalt (Co+2) transport via diffusion (extracellular to periplasm)
   Co2+ [extracellular space] ⇌ Co2+ [periplasm]
   Genes: WP_080886005.1 or WP_080886178.1

11. Copper (Cu+2) transport via diffusion (extracellular to periplasm)
   Cu2+ [extracellular space] ⇌ Cu2+ [periplasm]
   Genes: WP_080886005.1 or WP_080886178.1

12. L-cysteine transport via diffusion (extracellular to periplasm)
   L-Cysteine [extracellular space] ⇌ L-Cysteine [periplasm]

13. D-arabinose transport via diffusion (extracellular to periplasm)
   D Arabinose [extracellular space] ⇌ D Arabinose [periplasm]
   Genes: WP_080888347.1

14. Decanoate transport via diffusion (extracellular to periplasm)
   Decanoate (n-C10:0) [extracellular space] ⇌ Decanoate (n-C10:0) [periplasm]

15. Ethanol transport via diffusion (extracellular to periplasm)
   Ethanol [extracellular space] ⇌ Ethanol [periplasm]
   Genes: WP_080886005.1 or WP_080886178.1

16. Iron (II) transport via diffusion (extracellular to periplasm)
   Fe2+ [extracellular space] ⇌ Fe2+ [periplasm]
   Genes: WP_080886005.1 or WP_080886178.1

17. Iron (III) transport via diffusion (extracellular to periplasm)
   Fe3+ [extracellular space] ⇌ Fe3+ [periplasm]
   Genes: WP_080886005.1 or WP_080886178.1

18. D-fructose transport via diffusion (extracellular to periplasm)
   D-Fructose [extracellular space] ⇌ D-Fructose [periplasm]

19. D-galacturonate transport via diffusion (extracellular to periplasm)
   D-Galacturonate [extracellular space] ⇌ D-Galacturonate [periplasm]
   Genes: WP_080886005.1 or WP_080886178.1

20. D-glucuronat transport via diffusion (extracellular to periplasm)
   D-Glucuronate [extracellular space] ⇌ D-Glucuronate [periplasm]
   Genes: WP_080886005.1 or WP_080886178.1

21. Glycerol transport via diffusion (extracellular to periplasm)
   Glycerol [extracellular space] ⇌ Glycerol [periplasm]
   Genes: WP_080886005.1 or WP_080886178.1

22. H2O transport via diffusion (extracellular to periplasm)
   H2O [extracellular space] ⇌ H2O [periplasm]
   Genes: WP_080885854.1 or WP_080886005.1 or WP_080886178.1 or WP_080887829.1 (can also be spontaneous)

23. H2s transport via diffusion (extracellular to periplasm)
   Hydrogen sulfide [extracellular space] ⇌ Hydrogen sulfide [periplasm]

24. Hydrogen transport via diffusion (extracellular to periplasm)
   H2 [extracellular space] ⇌ H2 [periplasm]
   Genes: WP_080886005.1 or WP_080886178.1

25. Proton transport via diffusion (extracellular to periplasm)
   H+ [extracellular space] ⇌ H+ [periplasm]
   Genes: WP_080886005.1 or WP_080886178.1

26. Hexanoate transport via diffusion (extracellular to periplasm)
   Hexanoate (n-C6:0) [extracellular space] ⇌ Hexanoate (n-C6:0) [periplasm]

27. Hypoxanthine transport via diffusion (extracellular to periplasm)
   Hypoxanthine [extracellular space] ⇌ Hypoxanthine [periplasm]
   Genes: WP_080886005.1 or WP_080886178.1

28. L-isoleucine transport via diffusion (extracellular to periplasm)
   L-Isoleucine [extracellular space] ⇌ L-Isoleucine [periplasm]
   Genes: WP_080886005.1 or WP_080886178.1

29. Potassium transport via diffusion (extracellular to periplasm)
   Potassium [extracellular space] ⇌ Potassium [periplasm]
   Genes: WP_080886005.1 or WP_080886178.1

30. L-leucine transport via diffusion (extracellular to periplasm)
   L-Leucine [extracellular space] ⇌ L-Leucine [periplasm]
   Genes: WP_080886005.1 or WP_080886178.1

31. L-lysine transport via diffusion (extracellular to periplasm)
   L-Lysine [extracellular space] ⇌ L-Lysine [periplasm]
   Genes: WP_080886005.1 or WP_080886178.1

32. Melibiose transport via diffusion (extracellular to periplasm)
   Melibiose [extracellular space] ⇌ Melibiose [periplasm]

33. Methanol transport via diffusion (extracellular to periplasm)
   Methanol [extracellular space] ⇌ Methanol [periplasm]
   Genes: WP_080886005.1 or WP_080886178.1

34. Magnesium (Mg+2) transport via diffusion (extracellular to periplasm)
   Magnesium [extracellular space] ⇌ Magnesium [periplasm]
   Genes: WP_080886005.1 or WP_080886178.1

35. Manganese (Mn+2) transport via diffusion (extracellular to periplasm)
   Mn2+ [extracellular space] ⇌ Mn2+ [periplasm]
   Genes: WP_080886005.1 or WP_080886178.1

36. Molybdate transport via diffusion (extracellular to periplasm)
   Molybdate [extracellular space] ⇌ Molybdate [periplasm]
   Genes: WP_080886005.1 or WP_080886178.1

37. Sodium transport via diffusion (extracellular to periplasm)
   Sodium [extracellular space] ⇌ Sodium [periplasm]
   Genes: WP_080886005.1 or WP_080886178.1

38. Ammonia transport via diffusion (extracellular to periplasm)
   Ammonium [extracellular space] ⇌ Ammonium [periplasm]
   Genes: WP_080886005.1 or WP_080886178.1 (can also be spontaneous)

39. Nickel transport via diffusion (extracellular to periplasm)
   Nickel [extracellular space] ⇌ Nickel [periplasm]
   Genes: WP_080886005.1 or WP_080886178.1

40. Nitrite transport via diffusion (extracellular to periplasm)
   Nitrite [extracellular space] ⇌ Nitrite [periplasm]
   Genes: WP_080886005.1 or WP_080886178.1

41. Nitrate transport via diffusion (extracellular to periplasm)
   Nitrate [extracellular space] ⇌ Nitrate [periplasm]
   Genes: WP_080886005.1 or WP_080886178.1

42. Octanoate transport via diffusion (extracellular to periplasm)
   Octanoate (n-C8:0) [extracellular space] ⇌ Octanoate (n-C8:0) [periplasm]

43. Phosphate transport via diffusion (extracellular to periplasm)
   Phosphate [extracellular space] ⇌ Phosphate [periplasm]
   Genes: WP_080886005.1 or WP_080886178.1

44. Phosphonate transport via diffusion (extracellular to periplasm)
   Phosphonate [extracellular space] ⇌ Phosphonate [periplasm]

45. L-proline transport via diffusion (extracellular to periplasm)
   L-Proline [extracellular space] ⇌ L-Proline [periplasm]

46. Pyruvate transport via diffusion (extracellular to periplasm)
   Pyruvate [extracellular space] ⇌ Pyruvate [periplasm]
   Genes: WP_080886005.1 or WP_080886178.1

47. Raffinose transport transport via diffusion extracellular to periplasm
   Raffinose [extracellular space] ⇌ Raffinose [periplasm]
   Genes: WP_080888347.1

48. Sulfite transport via diffusion (extracellular to periplasm)
   Sulfite [extracellular space] ⇌ Sulfite [periplasm]
   Genes: WP_080886005.1 or WP_080886178.1

49. Sulfate transport via diffusion (extracellular to periplasm)
   Sulfate [extracellular space] ⇌ Sulfate [periplasm]
   Genes: WP_080886005.1 or WP_080886178.1

50. D-tartrate transport via diffusion (extracellular to periplasm)
   D-tartrate [extracellular space] ⇌ D-tartrate [periplasm]

51. Tetrathionate transport via diffusion extracellular to periplasm
   Tetrathionate [extracellular space] ⇌ Tetrathionate [periplasm]

52. Thiosulfate transport via diffusion (extracellular to periplasm)
   Thiosulfate [extracellular space] ⇌ Thiosulfate [periplasm]
   Genes: WP_080886005.1 or WP_080886178.1

53. Urea transport via diffusion (extracellular to periplasm)
   Urea [extracellular space] ⇌ Urea [periplasm]
   Genes: WP_080886935.1

54. L-valine transport via diffusion (extracellular to periplasm)
   L-Valine [extracellular space] ⇌ L-Valine [periplasm]
   Genes: WP_080886005.1 or WP_080886178.1

55. Zinc (Zn+2) transport via diffusion (extracellular to periplasm)
   Zinc [extracellular space] ⇌ Zinc [periplasm]
   Genes: WP_080886005.1 or WP_080886178.1

Genes: WP_080886005.1, WP_080886178.1, WP_080888347.1, WP_080885854.1, WP_080887829.1, WP_080886935.1

Subsystem: Transport, Outer Membrane Porin